Pathway: Sulfur relay system - Pseudoalteromonas tunicata
KEGG pathway ptu04122
Organism: Pseudoalteromonas tunicata (Prokaryotes > Bacteria > other Gammaproteobacteria > Pseudoalteromonas)
Derived from the reference map by orthology, which does not show that the pathway is active here.
Class: Genetic Information Processing > Folding, sorting and degradation

Interactions and regulation (reference wiring, genes placed by orthology)
* Key: -> activation, -| inhibition, => induced expression, =| repressed expression, --- binding, -+- dissociation, ..> indirect effect, -/- lost interaction, ... state change.
* iscS/PTUN_a1612 [iscS] -> sseA
* iscS/PTUN_a1612 [iscS] -> tusA
* tusA -> tusD
* tusD -> tusC; tusE
* tusE -> mnmA (binding/association)
* iscS/PTUN_a1612 [iscS] -> moeB
* tusB -> tusC
* iscS/PTUN_a1612 [iscS] -> thiI

Genes
* iscS (PTUN_a3595): cysteine desulfurase [K04487; EC 2.8.1.7]
* PTUN_a1612: hypothetical protein [K04487; EC 2.8.1.7]
* sseA (PTUN_a3655): thiosulfate/3-mercaptopyruvate sulfurtransferase [K01011; EC 2.8.1.1, 2.8.1.2]
* tusA (PTUN_a0009): tRNA 2-thiouridine synthesizing protein A [K04085; EC 2.8.1.-]
* tusB (PTUN_a1961): tRNA 2-thiouridine synthesizing protein B [K07237]
* tusC (PTUN_a1962): tRNA 2-thiouridine synthesizing protein C [K07236]
* tusD (PTUN_a1963): tRNA 2-thiouridine synthesizing protein D [K07235; EC 2.8.1.-]
* tusE (PTUN_a1960): tRNA 2-thiouridine synthesizing protein E [K11179; EC 2.8.1.-]
* mnmA (PTUN_a1924): tRNA-specific 2-thiouridylase [K00566; EC 2.8.1.13]
* moeB (PTUN_a0669): adenylyltransferase and sulfurtransferase [K21029; EC 2.7.7.80]
* thiI (PTUN_a3684): thiamine biosynthesis protein ThiI [K03151; EC 2.8.1.4]
* thiS (PTUN_a0666): sulfur carrier protein [K03154]
